# Galactose metabolism - Promicromonospora sp. Populi
KEGG pathway prou00052
Organism: Promicromonospora sp. Populi (Prokaryotes > Bacteria > Actinomycetota > Promicromonospora)
Genes are placed on KEGG's reference pathway by orthology. The organism may not use every step.
Only part of this genome's gene assignments is listed here.
Class: Metabolism > Carbohydrate metabolism

Galactose degradation, Leloir pathway, galactose => alpha-D-glucose-1P (module M00632, partly present)
(1) D-Galactose <=> alpha-D-Galactose (R10619, EC 5.1.3.3). Catalysed by aldose 1-epimerase: AB1046_21770.
(2) alpha-D-Galactose => alpha-D-Galactose 1-phosphate. ATP + alpha-D-Galactose <=> ADP + alpha-D-Galactose 1-phosphate (R01092, EC 2.7.1.6). Catalysed by galactokinase: galK (AB1046_20710).
(3) alpha-D-Galactose 1-phosphate + UDP-glucose <=> UDP-alpha-D-galactose + D-Glucose 1-phosphate. Reaction R00955.
(4) UDP-alpha-D-galactose <=> UDP-glucose. UDP-glucose <=> UDP-alpha-D-galactose (R00291, EC 5.1.3.2). Catalysed by UDP-glucose 4-epimerase: galE (AB1046_04410).

Further reactions
  D-Galactonate => 2-Dehydro-3-deoxy-D-galactonate. D-Galactonate <=> 2-Dehydro-3-deoxy-D-galactonate + H2O (R03033, EC 4.2.1.6). Catalysed by galactonate dehydratase: dgoD (AB1046_20270), dgoD (AB1046_21030).
  D-Galactose <=> D-Tagatose (R13545, EC 5.3.1.4). Catalysed by L-arabinose isomerase: araA (AB1046_19155).
  alpha-D-Galactosyl-(1->3)-1D-myo-inositol <=> D-Galactose + myo-Inositol. alpha-D-Galactosyl-(1->3)-1D-myo-inositol + H2O <=> myo-Inositol + D-Galactose (R01194, EC 3.2.1.22). Catalysed by alpha-galactosidase: AB1046_06000, AB1046_09780.
  Raffinose => Sucrose. Raffinose + H2O <=> D-Galactose + Sucrose (R01103, EC 3.2.1.22). Catalysed by alpha-galactosidase: AB1046_06000, AB1046_09780.
  Melibiose => D-Galactose + D-Glucose. Melibiose + H2O <=> D-Galactose + D-Glucose (R01101, EC 3.2.1.22). Catalysed by alpha-galactosidase: AB1046_06000, AB1046_09780.
  Stachyose => D-Galactose + Raffinose. Stachyose + H2O <=> Raffinose + D-Galactose (R03634, EC 3.2.1.22). Catalysed by alpha-galactosidase: AB1046_06000, AB1046_09780.
  D-Gal alpha 1->6D-Gal alpha 1->6D-Glucose => Melibiose + D-Galactose. D-Gal alpha 1->6D-Gal alpha 1->6D-Glucose + H2O <=> D-Galactose + Melibiose (R05549, EC 3.2.1.22). Catalysed by alpha-galactosidase: AB1046_06000, AB1046_09780.
  D-Glucose 1-phosphate <=> alpha-D-Glucose 6-phosphate (R00959, EC 5.4.2.2). Catalysed by phosphoglucomutase: pgm (AB1046_15685).
  3-beta-D-Galactosyl-sn-glycerol <=> Glycerol + D-Galactose. 3-beta-D-Galactosyl-sn-glycerol + H2O <=> D-Galactose + Glycerol (R01104, EC 3.2.1.22). Catalysed by alpha-galactosidase: AB1046_06000, AB1046_09780.
  Epimelibiose <=> D-Mannose + D-Galactose. Epimelibiose + H2O <=> D-Mannose + D-Galactose (R01329, EC 3.2.1.22). Catalysed by alpha-galactosidase: AB1046_06000, AB1046_09780.
  Melibiitol <=> D-Sorbitol + D-Galactose. Melibiitol + H2O <=> D-Sorbitol + D-Galactose (R02926, EC 3.2.1.22). Catalysed by alpha-galactosidase: AB1046_06000, AB1046_09780.

Modules complete in this genome
  Galactonate degradation, De Ley-Doudoroff pathway, galactonate => glycerate-3P (M00552)
